Organism: Henningerozyma blattae CBS 6284. Proteins placed by automatic annotation (unreviewed entries).

Sub-pathway: (4-hydroxyphenyl)pyruvate from prephenate (NADP(+) route)
Step 1 of 1: prephenate dehydrogenase (NADP(+)) (EC 1.3.1.13). Genes: TBLA0E04010 (TBLA_0E04010, I2H504)
  prephenate + NADP(+) = 3-(4-hydroxyphenyl)pyruvate + CO2 + NADPH [RHEA:21640]

Pathway: L-tyrosine biosynthesis (amino-acid biosynthesis) in Henningerozyma blattae CBS 6284.
